Organism: Micromonospora yangpuensis. Proteins placed by automatic annotation (unreviewed entries).

Sub-pathway: L-cysteine from L-homocysteine and L-serine
Step 1 of 2: cystathionine beta-synthase (EC 4.2.1.22). Genes: GA0070617_1283 (A0A1C6U7H0)
  L-homocysteine + L-serine = L,L-cystathionine + H2O [RHEA:10112]

Pathway: L-cysteine biosynthesis (amino-acid biosynthesis) in Micromonospora yangpuensis.
